Glutathione metabolism in unclassified Desulfovibrio (metagenomic species pangenome msp_1848)
Subsystem of Gut microbiome atlas model msp_1848, a genome-scale metabolic model of unclassified Desulfovibrio (metagenomic species pangenome msp_1848). It holds 4 reactions.
The model file names no subsystems; reactions are grouped by the subsystem or pathway that their identifiers have in BiGG, VMH, KEGG or MetaCyc, so a group may be only a fragment of its pathway.

1. Isocitrate:NADP+ oxidoreductase (decarboxylating), EC 1.1.1.42
   NADP + Isocitrate -> NADPH + CO2 + 2-Oxoglutarate  (cytosol)

2. glutathione hydralase (periplasmic), EC 2.3.2.2, 3.4.11.4
   H2O + GSH <-> L-Glutamate + Cys-Gly  (cytosol)

3. membrane alanyl aminopeptidase, EC 3.4.11.2, 3.4.11.1, 3.4.11.23, 3.4.13.3
   H2O + Cys-Gly <-> Glycine + L-Cysteine  (cytosol)

4. (5-Glutamyl)-peptide:amino-acid 5-glutamyltransferase, EC 2.3.2.2
   GSH + L-Amino acid <-> Cys-Gly + (5-L-Glutamyl)-L-amino acid  (cytosol)